# Protein homeostasis > ubiquitin-proteasome system > N-degron pathways > Arg/N-degron pathway > N-terminal modification > arginyl-tRNA-protein transferase (ATE)

Organism: Aquilegia oxysepala
Source: MapMan bin assignment (PLAZA 5.0)

Genes assigned to this bin (1):
- Aqoxy4G02603

Identifier: 19.2.1.2.1.2
Parent bin: Protein homeostasis > ubiquitin-proteasome system > N-degron pathways > Arg/N-degron pathway > N-terminal modification
